# Itch
Organism: Mus musculus (translated from human by orthology)
Modification: ubiquitination
Protein name: E3 ubiquitin-protein ligase Itchy

Substrates and sites (the sources may list a subunit or partner of the modifying enzyme):
Mavs: Lys371 [SIGNOR; PMID 19881509]